Organism: Calamus simplicifolius
Source: MapMan bin assignment (PLAZA 5.0)

Genes assigned to this bin (1):
- CALSI_Maker00026330

MapMan bin: Protein biosynthesis > ribosome biogenesis > small ribosomal subunit (SSU) > SSU processome > pre-40S ribosomal subunit nuclear assembly > assembly factor (UTP14)
Identifier: 17.1.3.2.1.11
Parent bin: Protein biosynthesis > ribosome biogenesis > small ribosomal subunit (SSU) > SSU processome > pre-40S ribosomal subunit nuclear assembly
